# Photosynthesis > photophosphorylation > chlororespiration > NADH dehydrogenase-like (NDH) complex > lumen subcomplex L

Organism: Physcomitrium patens
Source: MapMan bin assignment (MapMan store resource 542)

Photosynthesis > photophosphorylation > chlororespiration > NADH dehydrogenase-like (NDH) complex > lumen subcomplex L > component PnsL2/PQL1 (1):
- pp3c5_4110v3.1

Photosynthesis > photophosphorylation > chlororespiration > NADH dehydrogenase-like (NDH) complex > lumen subcomplex L > component PnsL4 (1):
pp3c1_3210v3.1

Photosynthesis > photophosphorylation > chlororespiration > NADH dehydrogenase-like (NDH) complex > lumen subcomplex L > component PnsL5 (2):
pp3c13_5300v3.1 pp3c24_9660v3.1

Identifier: 1.1.8.1.4
Parent bin: Photosynthesis > photophosphorylation > chlororespiration > NADH dehydrogenase-like (NDH) complex
Child terms with annotated genes: Photosynthesis > photophosphorylation > chlororespiration > NADH dehydrogenase-like (NDH) complex > lumen subcomplex L > component PnsL2/PQL1 (1); Photosynthesis > photophosphorylation > chlororespiration > NADH dehydrogenase-like (NDH) complex > lumen subcomplex L > component PnsL4 (1); Photosynthesis > photophosphorylation > chlororespiration > NADH dehydrogenase-like (NDH) complex > lumen subcomplex L > component PnsL5 (2)
